Organism: Zea mays

Inferred computationally, by protein orthology, from the curated rice pathway; names of forms and residue numbers follow that pathway's proteins.

Steps in order:

Step 1. aspartate kinase
Reaction: L-Asp + ATP -> L-aspartyl-4-phosphate + ADP
Location: cytosol
Catalyst: aspartate kinase, aspartate kinase activity (EC 2.7.2.4)
Where:
  L-Asp = L-aspartate(1-)
  L-aspartyl-4-phosphate = 4-phospho-L-aspartic acid
  aspartate kinase = any of Zm00001d034851, Zm00001d050134, LOC100279553, LOC100136881, Homologues of bifunctional aspartokinase/homoserine dehydrogenase (LOC_OS09G12290.1)
  Homologues of bifunctional aspartokinase/homoserine dehydrogenase (LOC_OS09G12290.1) = any of LOC100280067, LOC542708
Followed by: step 2

Step 2. aspartate-semialdehyde dehydrogenase
Reaction: L-aspartyl-4-phosphate + NADPH + H+ -> L-aspartate-semialdehyde + NADP+ + Pi
Location: cytosol
Catalyst: LOC100191877, aspartate-semialdehyde dehydrogenase (NADP+) activity (EC 1.2.1.11)
Where:
  L-aspartate-semialdehyde = L-aspartic 4-semialdehyde
Followed by: step 3
Leads on, in another pathway, to: dihydrodipicolinate synthase

Step 3. homoserine dehydrogenase
Reaction: L-aspartate-semialdehyde + H+ + NAD(P)H -> homoserine + NAD(P)+
Location: cytosol
Catalyst: homoserine dehydrogenase, homoserine dehydrogenase activity (EC 1.1.1.3)
Where:
  NAD(P)H = any of NADH, NADPH
  homoserine = L-homoserine
  NAD(P)+ = any of NAD+, NADP+
  homoserine dehydrogenase = any of LOC100282632, Zm00001d050134, Homologues of bifunctional aspartokinase/homoserine dehydrogenase (LOC_OS09G12290.1)
Leads on, in another pathway, to: homoserine kinase

Participating genes (8): LOC100136881, LOC100191877, LOC100279553, LOC100280067, LOC100282632, LOC542708, Zm00001d034851, Zm00001d050134

Name of the pathway: Homoserine biosynthesis
Plant Reactome R-ZMA-1119295; GO: L-homoserine biosynthetic process (GO:0009090)

Parent pathway: Amino acid biosynthesis